Regulon: Pavir.7NG380200 targets
Species: Panicum virgatum
Database: PlantRegMap

Genes with the motif in their promoter (1037):
Pavir.1KG003200 Pavir.1KG003500 Pavir.1KG013600 Pavir.1KG043500 Pavir.1KG044200 Pavir.1KG052200 Pavir.1KG055000 Pavir.1KG055100 Pavir.1KG073700 Pavir.1KG074500 Pavir.1KG084200 Pavir.1KG114300 Pavir.1KG116100 Pavir.1KG122700 Pavir.1KG131800 Pavir.1KG176800 Pavir.1KG180900 Pavir.1KG194700 Pavir.1KG196000 Pavir.1KG199700 Pavir.1KG200600 Pavir.1KG230500 Pavir.1KG243000 Pavir.1KG243300 Pavir.1KG253200
Pavir.1KG265100 Pavir.1KG274800 Pavir.1KG286000 Pavir.1KG303800 Pavir.1KG387400 Pavir.1KG410700 Pavir.1KG426400 Pavir.1KG437800 Pavir.1KG439100 Pavir.1KG454600 Pavir.1KG477200 Pavir.1KG487700 Pavir.1KG487800 Pavir.1KG505900 Pavir.1KG511200 Pavir.1KG518500 Pavir.1KG535100 Pavir.1NG017500 Pavir.1NG029000 Pavir.1NG032200 Pavir.1NG036100 Pavir.1NG043200 Pavir.1NG043300 Pavir.1NG051000 Pavir.1NG074800
Pavir.1NG081200 Pavir.1NG089200 Pavir.1NG097600 Pavir.1NG125600 Pavir.1NG127700 Pavir.1NG162100 Pavir.1NG166500 Pavir.1NG167500 Pavir.1NG167900 Pavir.1NG185300 Pavir.1NG186100 Pavir.1NG190100 Pavir.1NG196200 Pavir.1NG201900 Pavir.1NG217100 Pavir.1NG226900 Pavir.1NG229800 Pavir.1NG231500 Pavir.1NG257500 Pavir.1NG261500 Pavir.1NG353900 Pavir.1NG360700 Pavir.1NG364800 Pavir.1NG366400 Pavir.1NG394700
Pavir.1NG395000 Pavir.1NG396000 Pavir.1NG396800 Pavir.1NG398200 Pavir.1NG404600 Pavir.1NG404800 Pavir.1NG421600 Pavir.1NG454300 Pavir.1NG463600 Pavir.1NG463700 Pavir.1NG476000 Pavir.1NG486500 Pavir.1NG495300 Pavir.1NG505600 Pavir.1NG505800 Pavir.1NG505900 Pavir.1NG517300 Pavir.1NG525400 Pavir.1NG534400 Pavir.1NG539600 Pavir.1NG556600 Pavir.1NG556700 Pavir.1NG561500 Pavir.2KG012700 Pavir.2KG029100
Pavir.2KG030000 Pavir.2KG030800 Pavir.2KG065100 Pavir.2KG067300 Pavir.2KG069100 Pavir.2KG088700 Pavir.2KG088800 Pavir.2KG123400 Pavir.2KG131600 Pavir.2KG132400 Pavir.2KG147300 Pavir.2KG147400 Pavir.2KG173200 Pavir.2KG189900 Pavir.2KG196700 Pavir.2KG222700 Pavir.2KG223500 Pavir.2KG226200 Pavir.2KG226900 Pavir.2KG232000 Pavir.2KG237600 Pavir.2KG241800 Pavir.2KG259700 Pavir.2KG280900 Pavir.2KG294400
Pavir.2KG298900 Pavir.2KG300500 Pavir.2KG314100 Pavir.2KG323500 Pavir.2KG329600 Pavir.2KG347600 Pavir.2KG349100 Pavir.2KG359300 Pavir.2KG359400 Pavir.2KG360800 Pavir.2KG381800 Pavir.2KG415500 Pavir.2KG420100 Pavir.2KG429900 Pavir.2KG455700 Pavir.2KG456300 Pavir.2KG462300 Pavir.2KG464900 Pavir.2KG469600 Pavir.2KG481300 Pavir.2KG494000 Pavir.2KG499800 Pavir.2KG503600 Pavir.2KG534800 Pavir.2KG560400
Pavir.2KG560600 Pavir.2KG561200 Pavir.2KG567900 Pavir.2KG579200 Pavir.2KG591700 Pavir.2NG004700 Pavir.2NG019000 Pavir.2NG043500 Pavir.2NG056800 Pavir.2NG074600 Pavir.2NG096100 Pavir.2NG098400 Pavir.2NG118200 Pavir.2NG118400 Pavir.2NG128400 Pavir.2NG136800 Pavir.2NG164900 Pavir.2NG171400 Pavir.2NG199400 Pavir.2NG199500 Pavir.2NG200800 Pavir.2NG209000 Pavir.2NG221100 Pavir.2NG221700 Pavir.2NG229500
Pavir.2NG234300 Pavir.2NG245000 Pavir.2NG251200 Pavir.2NG251500 Pavir.2NG256100 Pavir.2NG258100 Pavir.2NG259500 Pavir.2NG265100 Pavir.2NG285800 Pavir.2NG287100 Pavir.2NG311900 Pavir.2NG325700 Pavir.2NG371500 Pavir.2NG373100 Pavir.2NG374900 Pavir.2NG391700 Pavir.2NG391800 Pavir.2NG406000 Pavir.2NG428600 Pavir.2NG430900 Pavir.2NG467000 Pavir.2NG512100 Pavir.2NG539400 Pavir.2NG550100 Pavir.2NG559000
Pavir.2NG587000 Pavir.2NG595800 Pavir.2NG609100 Pavir.2NG647200 Pavir.3KG019500 Pavir.3KG023200 Pavir.3KG051800 Pavir.3KG070700 Pavir.3KG074400 Pavir.3KG092500 Pavir.3KG096800 Pavir.3KG106300 Pavir.3KG109600 Pavir.3KG111300 Pavir.3KG118500 Pavir.3KG122800 Pavir.3KG132700 Pavir.3KG134300 Pavir.3KG158500 Pavir.3KG161100 Pavir.3KG178300 Pavir.3KG187200 Pavir.3KG204100 Pavir.3KG219800 Pavir.3KG219900
Pavir.3KG223800 Pavir.3KG254200 Pavir.3KG278200 Pavir.3KG278400 Pavir.3KG298100 Pavir.3KG300800 Pavir.3KG305600 Pavir.3KG308600 Pavir.3KG317100 Pavir.3KG319100 Pavir.3KG319300 Pavir.3KG323700 Pavir.3KG326900 Pavir.3KG331900 Pavir.3KG336700 Pavir.3KG337700 Pavir.3KG366700 Pavir.3KG409700 Pavir.3KG414900 Pavir.3KG420700 Pavir.3KG435400 Pavir.3KG436400 Pavir.3KG438200 Pavir.3KG438600 Pavir.3KG442800
Pavir.3KG444800 Pavir.3KG448700 Pavir.3KG466700 Pavir.3KG469000 Pavir.3KG492100 Pavir.3KG493100 Pavir.3KG500400 Pavir.3KG506700 Pavir.3KG520600 Pavir.3KG524400 Pavir.3KG528200 Pavir.3KG531600 Pavir.3KG534600 Pavir.3KG536000 Pavir.3KG536600 Pavir.3KG537100 Pavir.3KG543900 Pavir.3KG545000 Pavir.3KG556700 Pavir.3KG558000 Pavir.3KG565500 Pavir.3NG010900 Pavir.3NG015900 Pavir.3NG018600 Pavir.3NG025400
Pavir.3NG045900 Pavir.3NG048700 Pavir.3NG051700 Pavir.3NG056500 Pavir.3NG077400 Pavir.3NG102200 Pavir.3NG119000 Pavir.3NG120100 Pavir.3NG120500 Pavir.3NG123100 Pavir.3NG129700 Pavir.3NG143300 Pavir.3NG152100 Pavir.3NG176200 Pavir.3NG178000 Pavir.3NG186200 Pavir.3NG200400 Pavir.3NG211200 Pavir.3NG226500 Pavir.3NG226600 Pavir.3NG259300 Pavir.3NG272100 Pavir.3NG280900 Pavir.3NG286700 Pavir.3NG289100
Pavir.3NG297900 Pavir.3NG304000 Pavir.3NG323300 Pavir.3NG327000 Pavir.4KG014600 Pavir.4KG015100 Pavir.4KG019800 Pavir.4KG020500 Pavir.4KG021700 Pavir.4KG021800 Pavir.4KG026800 Pavir.4KG046800 Pavir.4KG055000 Pavir.4KG061400 Pavir.4KG068700 Pavir.4KG071100 Pavir.4KG081700 Pavir.4KG089000 Pavir.4KG091100 Pavir.4KG125300 Pavir.4KG128800 Pavir.4KG133800 Pavir.4KG150000 Pavir.4KG151400 Pavir.4KG161500
Pavir.4KG167200 Pavir.4KG168900 Pavir.4KG173600 Pavir.4KG183900 Pavir.4KG208800 Pavir.4KG232100 Pavir.4KG248900 Pavir.4KG256600 Pavir.4KG262900 Pavir.4KG273200 Pavir.4KG284800 Pavir.4KG299300 Pavir.4KG299500 Pavir.4KG299800 Pavir.4KG300200 Pavir.4KG300500 Pavir.4KG304600 Pavir.4KG311800 Pavir.4KG323900 Pavir.4KG324700 Pavir.4KG327800 Pavir.4KG336200 Pavir.4KG341200 Pavir.4KG343600 Pavir.4KG349900
Pavir.4KG372900 Pavir.4KG378900 Pavir.4KG390000 Pavir.4KG390100 Pavir.4KG394000 Pavir.4NG011400 Pavir.4NG026300 Pavir.4NG037200 Pavir.4NG037700 Pavir.4NG047900 Pavir.4NG048200 Pavir.4NG048700 Pavir.4NG075500 Pavir.4NG089700 Pavir.4NG100400 Pavir.4NG130200 Pavir.4NG137100 Pavir.4NG137500 Pavir.4NG153500 Pavir.4NG167500 Pavir.4NG173800 Pavir.4NG179400 Pavir.4NG201100 Pavir.4NG212500 Pavir.4NG217400
Pavir.4NG224400 Pavir.4NG226800 Pavir.4NG237200 Pavir.4NG240300 Pavir.4NG240500 Pavir.4NG241100 Pavir.4NG252900 Pavir.4NG268900 Pavir.4NG286900 Pavir.4NG298300 Pavir.4NG314500 Pavir.4NG314700 Pavir.4NG335900 Pavir.5KG007100 Pavir.5KG007500 Pavir.5KG028000 Pavir.5KG028600 Pavir.5KG051500 Pavir.5KG056900 Pavir.5KG069800 Pavir.5KG072800 Pavir.5KG075600 Pavir.5KG096200 Pavir.5KG110400 Pavir.5KG112800
Pavir.5KG116000 Pavir.5KG123100 Pavir.5KG134100 Pavir.5KG160100 Pavir.5KG173900 Pavir.5KG182400 Pavir.5KG210700 Pavir.5KG215700 Pavir.5KG246400 Pavir.5KG253900 Pavir.5KG283500 Pavir.5KG314800 Pavir.5KG322300 Pavir.5KG328300 Pavir.5KG334100 Pavir.5KG334900 Pavir.5KG344700 Pavir.5KG364500 Pavir.5KG369300 Pavir.5KG390400 Pavir.5KG404500 Pavir.5KG412100 Pavir.5KG416500 Pavir.5KG416700 Pavir.5KG419900
Pavir.5KG421900 Pavir.5KG423700 Pavir.5KG424700 Pavir.5KG426800 Pavir.5KG432800 Pavir.5KG455400 Pavir.5KG455500 Pavir.5KG470100 Pavir.5KG485400 Pavir.5KG486200 Pavir.5KG486300 Pavir.5KG492600 Pavir.5KG498800 Pavir.5KG515000 Pavir.5KG537400 Pavir.5KG538400 Pavir.5KG545600 Pavir.5KG582000 Pavir.5KG588400 Pavir.5KG597900 Pavir.5KG598600 Pavir.5KG621500 Pavir.5KG622700 Pavir.5KG623400 Pavir.5KG623500
Pavir.5KG653900 Pavir.5KG657900 Pavir.5KG670800 Pavir.5KG695000 Pavir.5KG703300 Pavir.5KG724600 Pavir.5KG724900 Pavir.5KG727600 Pavir.5KG732800 Pavir.5KG735700 Pavir.5KG743900 Pavir.5KG769200 Pavir.5KG777300 Pavir.5NG008700 Pavir.5NG011400 Pavir.5NG013100 Pavir.5NG027600 Pavir.5NG032800 Pavir.5NG051900 Pavir.5NG055400 Pavir.5NG059400 Pavir.5NG064100 Pavir.5NG069200 Pavir.5NG070900 Pavir.5NG071400
Pavir.5NG075200 Pavir.5NG076700 Pavir.5NG077900 Pavir.5NG085300 Pavir.5NG085400 Pavir.5NG086200 Pavir.5NG091200 Pavir.5NG105700 Pavir.5NG106300 Pavir.5NG110100 Pavir.5NG124700 Pavir.5NG153100 Pavir.5NG162800 Pavir.5NG195400 Pavir.5NG229200 Pavir.5NG238100 Pavir.5NG241600 Pavir.5NG255900 Pavir.5NG268300 Pavir.5NG273300 Pavir.5NG288600 Pavir.5NG294600 Pavir.5NG313100 Pavir.5NG315000 Pavir.5NG315500
Pavir.5NG318900 Pavir.5NG329200 Pavir.5NG339800 Pavir.5NG339900 Pavir.5NG355900 Pavir.5NG357300 Pavir.5NG358400 Pavir.5NG387800 Pavir.5NG397000 Pavir.5NG402700 Pavir.5NG409900 Pavir.5NG419600 Pavir.5NG435700 Pavir.5NG438000 Pavir.5NG447900 Pavir.5NG457300 Pavir.5NG464100 Pavir.5NG465100 Pavir.5NG485500 Pavir.5NG487300 Pavir.5NG487400 Pavir.5NG493300 Pavir.5NG495200 Pavir.5NG505700 Pavir.5NG519100
Pavir.5NG523300 Pavir.5NG532700 Pavir.5NG543900 Pavir.5NG565600 Pavir.5NG592800 Pavir.5NG621500 Pavir.5NG623800 Pavir.5NG623900 Pavir.5NG645400 Pavir.6KG001400 Pavir.6KG005700 Pavir.6KG008400 Pavir.6KG009600 Pavir.6KG009700 Pavir.6KG016900 Pavir.6KG019600 Pavir.6KG030400 Pavir.6KG036500 Pavir.6KG040100 Pavir.6KG045700 Pavir.6KG050400 Pavir.6KG055700 Pavir.6KG061200 Pavir.6KG062800 Pavir.6KG081600
Pavir.6KG081700 Pavir.6KG082700 Pavir.6KG094800 Pavir.6KG104600 Pavir.6KG111400 Pavir.6KG119500 Pavir.6KG133000 Pavir.6KG133100 Pavir.6KG133600 Pavir.6KG136800 Pavir.6KG142500 Pavir.6KG143400 Pavir.6KG145600 Pavir.6KG160400 Pavir.6KG164300 Pavir.6KG173700 Pavir.6KG175500 Pavir.6KG178300 Pavir.6KG185700 Pavir.6KG197900 Pavir.6KG198500 Pavir.6KG208600 Pavir.6KG213800 Pavir.6KG225600 Pavir.6KG232800
Pavir.6KG263200 Pavir.6KG268000 Pavir.6KG310600 Pavir.6KG318600 Pavir.6KG333600 Pavir.6KG336000 Pavir.6KG347300 Pavir.6KG362800 Pavir.6KG383100 Pavir.6KG386300 Pavir.6KG401700 Pavir.6KG411200 Pavir.6NG007800 Pavir.6NG020900 Pavir.6NG021100 Pavir.6NG035400 Pavir.6NG042400 Pavir.6NG054800 Pavir.6NG061500 Pavir.6NG084500 Pavir.6NG086500 Pavir.6NG117300 Pavir.6NG133700 Pavir.6NG136500 Pavir.6NG138000
Pavir.6NG140700 Pavir.6NG155400 Pavir.6NG159100 Pavir.6NG162600 Pavir.6NG162800 Pavir.6NG164400 Pavir.6NG165200 Pavir.6NG176300 Pavir.6NG176600 Pavir.6NG177000 Pavir.6NG180400 Pavir.6NG184200 Pavir.6NG190400 Pavir.6NG193400 Pavir.6NG196100 Pavir.6NG203300 Pavir.6NG212200 Pavir.6NG215700 Pavir.6NG230800 Pavir.6NG233800 Pavir.6NG234100 Pavir.6NG248400 Pavir.6NG255700 Pavir.6NG269000 Pavir.6NG283000
Pavir.6NG283700 Pavir.6NG291400 Pavir.6NG295000 Pavir.6NG311500 Pavir.6NG314100 Pavir.6NG314200 Pavir.6NG319800 Pavir.6NG326700 Pavir.6NG339200 Pavir.6NG343000 Pavir.6NG349200 Pavir.6NG349400 Pavir.6NG350100 Pavir.6NG351100 Pavir.6NG354600 Pavir.7KG015600 Pavir.7KG024800 Pavir.7KG034000 Pavir.7KG036100 Pavir.7KG046900 Pavir.7KG058500 Pavir.7KG079000 Pavir.7KG079100 Pavir.7KG082800 Pavir.7KG091400
Pavir.7KG092600 Pavir.7KG097700 Pavir.7KG103900 Pavir.7KG124300 Pavir.7KG138200 Pavir.7KG145600 Pavir.7KG146500 Pavir.7KG162200 Pavir.7KG169100 Pavir.7KG199900 Pavir.7KG201900 Pavir.7KG207900 Pavir.7KG217400 Pavir.7KG218800 Pavir.7KG235200 Pavir.7KG235300 Pavir.7KG243400 Pavir.7KG254300 Pavir.7KG267600 Pavir.7KG288300 Pavir.7KG292000 Pavir.7KG292100 Pavir.7KG293600 Pavir.7KG305700 Pavir.7KG316300
Pavir.7KG334300 Pavir.7KG334400 Pavir.7KG343300 Pavir.7KG347700 Pavir.7KG347800 Pavir.7KG350300 Pavir.7KG358000 Pavir.7KG366900 Pavir.7KG379100 Pavir.7KG383800 Pavir.7KG395300 Pavir.7KG400400 Pavir.7KG400900 Pavir.7KG402300 Pavir.7KG404100 Pavir.7KG404400 Pavir.7KG409000 Pavir.7KG431000 Pavir.7NG001000 Pavir.7NG006000 Pavir.7NG033400 Pavir.7NG042400 Pavir.7NG054000 Pavir.7NG064900 Pavir.7NG080500
Pavir.7NG112600 Pavir.7NG113900 Pavir.7NG114600 Pavir.7NG115900 Pavir.7NG133500 Pavir.7NG138000 Pavir.7NG142700 Pavir.7NG154900 Pavir.7NG170200 Pavir.7NG176500 Pavir.7NG186200 Pavir.7NG190600 Pavir.7NG190900 Pavir.7NG192200 Pavir.7NG198900 Pavir.7NG200000 Pavir.7NG200600 Pavir.7NG211600 Pavir.7NG225100 Pavir.7NG237200 Pavir.7NG237700 Pavir.7NG242200 Pavir.7NG259600 Pavir.7NG274000 Pavir.7NG274100
Pavir.7NG277800 Pavir.7NG305600 Pavir.7NG357700 Pavir.7NG359000 Pavir.7NG364000 Pavir.7NG370600 Pavir.7NG375300 Pavir.7NG394000 Pavir.7NG398900 Pavir.7NG400000 Pavir.7NG402500 Pavir.7NG407700 Pavir.7NG413800 Pavir.7NG417400 Pavir.7NG423100 Pavir.7NG439700 Pavir.7NG443500 Pavir.8KG000700 Pavir.8KG016600 Pavir.8KG033300 Pavir.8KG053100 Pavir.8KG064600 Pavir.8KG076000 Pavir.8KG078200 Pavir.8KG081400
Pavir.8KG087500 Pavir.8KG089400 Pavir.8KG105300 Pavir.8KG110000 Pavir.8KG113000 Pavir.8KG121100 Pavir.8KG134000 Pavir.8KG137000 Pavir.8KG146400 Pavir.8KG151400 Pavir.8KG157300 Pavir.8KG163000 Pavir.8KG176900 Pavir.8KG188800 Pavir.8KG205900 Pavir.8KG208900 Pavir.8KG217700 Pavir.8KG227800 Pavir.8KG233800 Pavir.8KG235000 Pavir.8KG268600 Pavir.8KG274700 Pavir.8KG288600 Pavir.8KG308800 Pavir.8KG314000
Pavir.8KG317400 Pavir.8KG341100 Pavir.8KG348100 Pavir.8KG348400 Pavir.8KG351300 Pavir.8KG352100 Pavir.8KG365700 Pavir.8KG397600 Pavir.8NG026700 Pavir.8NG053300 Pavir.8NG056000 Pavir.8NG069300 Pavir.8NG073500 Pavir.8NG080700 Pavir.8NG096000 Pavir.8NG098000 Pavir.8NG106100 Pavir.8NG109100 Pavir.8NG123900 Pavir.8NG124200 Pavir.8NG148100 Pavir.8NG182100 Pavir.8NG182300 Pavir.8NG193200 Pavir.8NG195100
Pavir.8NG202000 Pavir.8NG221300 Pavir.8NG222200 Pavir.8NG245400 Pavir.8NG251800 Pavir.8NG257700 Pavir.8NG264600 Pavir.8NG272600 Pavir.8NG282400 Pavir.8NG297500 Pavir.8NG318300 Pavir.8NG320700 Pavir.8NG327400 Pavir.8NG334100 Pavir.8NG338800 Pavir.9KG000700 Pavir.9KG001500 Pavir.9KG024600 Pavir.9KG034000 Pavir.9KG036600 Pavir.9KG042600 Pavir.9KG042700 Pavir.9KG062800 Pavir.9KG065400 Pavir.9KG068800
Pavir.9KG106700 Pavir.9KG110400 Pavir.9KG112500 Pavir.9KG116000 Pavir.9KG124700 Pavir.9KG132300 Pavir.9KG167600 Pavir.9KG171600 Pavir.9KG184600 Pavir.9KG198600 Pavir.9KG208800 Pavir.9KG229300 Pavir.9KG246800 Pavir.9KG251800 Pavir.9KG260900 Pavir.9KG270800 Pavir.9KG277000 Pavir.9KG295700 Pavir.9KG309200 Pavir.9KG311300 Pavir.9KG315200 Pavir.9KG336100 Pavir.9KG337200 Pavir.9KG338100 Pavir.9KG368000
Pavir.9KG382000 Pavir.9KG382100 Pavir.9KG398100 Pavir.9KG407000 Pavir.9KG410100 Pavir.9KG414000 Pavir.9KG414100 Pavir.9KG449800 Pavir.9KG450700 Pavir.9KG451200 Pavir.9KG454700 Pavir.9KG479000 Pavir.9KG487700 Pavir.9KG488800 Pavir.9KG501200 Pavir.9KG503600 Pavir.9KG518000 Pavir.9KG527000 Pavir.9KG530100 Pavir.9KG531800 Pavir.9KG540200 Pavir.9KG553600 Pavir.9KG554300 Pavir.9KG563900 Pavir.9KG576300
Pavir.9KG580200 Pavir.9KG587000 Pavir.9KG588800 Pavir.9KG589700 Pavir.9KG607700 Pavir.9KG613900 Pavir.9KG633600 Pavir.9KG634900 Pavir.9KG636400 Pavir.9NG000600 Pavir.9NG022700 Pavir.9NG059500 Pavir.9NG064100 Pavir.9NG084800 Pavir.9NG090900 Pavir.9NG092100 Pavir.9NG095700 Pavir.9NG100900 Pavir.9NG101100 Pavir.9NG111300 Pavir.9NG139300 Pavir.9NG153500 Pavir.9NG156400 Pavir.9NG159700 Pavir.9NG174500
Pavir.9NG210500 Pavir.9NG218500 Pavir.9NG236100 Pavir.9NG247600 Pavir.9NG271100 Pavir.9NG278500 Pavir.9NG278600 Pavir.9NG286600 Pavir.9NG323000 Pavir.9NG324300 Pavir.9NG334800 Pavir.9NG339800 Pavir.9NG340400 Pavir.9NG358300 Pavir.9NG358800 Pavir.9NG360700 Pavir.9NG361700 Pavir.9NG363600 Pavir.9NG381000 Pavir.9NG388600 Pavir.9NG395900 Pavir.9NG400000 Pavir.9NG405100 Pavir.9NG419100 Pavir.9NG428600
Pavir.9NG430400 Pavir.9NG433200 Pavir.9NG439300 Pavir.9NG441900 Pavir.9NG442000 Pavir.9NG467500 Pavir.9NG477000 Pavir.9NG483600 Pavir.9NG502900 Pavir.9NG504300 Pavir.9NG515500 Pavir.9NG525200 Pavir.9NG533400 Pavir.9NG550200 Pavir.9NG569100 Pavir.9NG575700 Pavir.9NG576800 Pavir.9NG578000 Pavir.9NG602100 Pavir.9NG604700 Pavir.9NG620000 Pavir.9NG639500 Pavir.9NG639600 Pavir.9NG655600 Pavir.9NG657200
Pavir.9NG691600 Pavir.9NG696100 Pavir.9NG706700 Pavir.9NG706800 Pavir.9NG727700 Pavir.9NG742700 Pavir.9NG747700 Pavir.9NG748700 Pavir.9NG766300 Pavir.9NG770600 Pavir.9NG776900 Pavir.9NG786300 Pavir.9NG809500 Pavir.9NG812100 Pavir.9NG823700 Pavir.9NG841200 Pavir.J016500 Pavir.J031700 Pavir.J041200 Pavir.J074300 Pavir.J083400 Pavir.J087300 Pavir.J087800 Pavir.J097900 Pavir.J136300
Pavir.J140200 Pavir.J141500 Pavir.J145100 Pavir.J154900 Pavir.J167200 Pavir.J185100 Pavir.J198900 Pavir.J199500 Pavir.J237500 Pavir.J239800 Pavir.J252200 Pavir.J254500 Pavir.J288900 Pavir.J302000 Pavir.J309500 Pavir.J309600 Pavir.J310300 Pavir.J312900 Pavir.J316700 Pavir.J329000 Pavir.J338600 Pavir.J348900 Pavir.J351200 Pavir.J355000 Pavir.J379200
Pavir.J401300 Pavir.J403100 Pavir.J408700 Pavir.J409600 Pavir.J415900 Pavir.J426600 Pavir.J455400 Pavir.J456300 Pavir.J462700 Pavir.J463100 Pavir.J490900 Pavir.J506500 Pavir.J514900 Pavir.J534200 Pavir.J542900 Pavir.J554100 Pavir.J567800 Pavir.J570000 Pavir.J579800 Pavir.J581200 Pavir.J593800 Pavir.J597300 Pavir.J597500 Pavir.J675000 Pavir.J678100
Pavir.J680400 Pavir.J688500 Pavir.J702400 Pavir.J711400 Pavir.J714100 Pavir.J715500 Pavir.J739900 Pavir.J755700 Pavir.J755800 Pavir.J756600 Pavir.J760600 Pavir.J773000
